Phosphatidylglycerol biosynthesis in Lactobacillus equicursoris DSM 19284 = JCM 14600 = CIP 110162

Class: Phospholipid metabolism. Proteins placed by automatic annotation (unreviewed entries).

Sub-pathway: phosphatidylglycerol from CDP-diacylglycerol
Step 1 of 2: CDP-diacylglycerol--glycerol-3-phosphate 1-phosphatidyltransferase (EC 2.7.8.5). Genes: FC20_GL000108 (A0A0R1MHG4)
  a CDP-1,2-diacyl-sn-glycerol + sn-glycerol 3-phosphate = a 1,2-diacyl-sn-glycero-3-phospho-(1'-sn-glycero-3'-phosphate) + CMP + H(+) [RHEA:12593]
